Organism: Secale cereale
Source: MapMan bin assignment (PLAZA 5.0)

Genes assigned to this bin (1):
- GWHGASIY018577

MapMan bin: Protein biosynthesis > ribosome biogenesis > small ribosomal subunit (SSU) > SSU processome > pre-40S ribosomal subunit nuclear assembly > UtpA module > assembly factor (UTP4/PCN)
Identifier: 17.1.3.2.1.2.1
Parent bin: Protein biosynthesis > ribosome biogenesis > small ribosomal subunit (SSU) > SSU processome > pre-40S ribosomal subunit nuclear assembly > UtpA module
